Organism: Zea mays
Source: MapMan bin assignment (MapMan store resource 537)

Genes assigned to this bin (5):
LOC100279610, LOC100281596, LOC100383546, LOC103645322, Zm00001d014699

MapMan bin: Chromatin organisation > post-translational histone modification > PRC1 bifunctional histone ubiquitination and methylation reader complex > core components > modification writer component RING1
Identifier: 12.3.4.1.2
Parent bin: Chromatin organisation > post-translational histone modification > PRC1 bifunctional histone ubiquitination and methylation reader complex > core components
